Pathway: Carbon fixation in photosynthetic organisms - Erwinia billingiae
KEGG pathway ebi00710
Organism: Erwinia billingiae (Prokaryotes > Bacteria > Enterobacteria > Erwinia)
The steps and any description are KEGG's general ones. This genome's genes are matched to them by orthology.
Class: Metabolism > Energy metabolism

[CAM (Crassulacean acid metabolism), dark (module M00168, complete in this genome)]
Step 1: Phosphoenolpyruvate + CO2 => Oxaloacetate. Orthophosphate + Oxaloacetate <=> H2O + Phosphoenolpyruvate + CO2 (R00345, EC 4.1.1.31). Catalysed by phosphoenolpyruvate carboxylase: ppc (EbC_01670).
Step 2: Oxaloacetate => (S)-Malate. (S)-Malate + NAD+ <=> Oxaloacetate + NADH + H+ (R00342, EC 1.1.1.37). Catalysed by malate dehydrogenase: mdh (EbC_40570).

[Reductive pentose phosphate cycle (Calvin cycle) (module M00165, partly present)]
Step 1: CO2 + D-Ribulose 1,5-bisphosphate => 3-Phospho-D-glycerate. Reaction R00024. No gene is listed for this step.
Step 2: 3-Phospho-D-glycerate => 3-Phospho-D-glyceroyl phosphate. ATP + 3-Phospho-D-glycerate <=> ADP + 3-Phospho-D-glyceroyl phosphate (R01512, EC 2.7.2.3). Catalysed by phosphoglycerate kinase: pgk (EbC_36570).
Step 3: 3-Phospho-D-glyceroyl phosphate => D-Glyceraldehyde 3-phosphate. D-Glyceraldehyde 3-phosphate + Orthophosphate + NAD+ <=> 3-Phospho-D-glyceroyl phosphate + NADH + H+ (R01061, EC 1.2.1.12). Catalysed by glyceraldehyde 3-phosphate dehydrogenase (phosphorylating): gapA (EbC_24210).
Step 4: D-Glyceraldehyde 3-phosphate <=> Glycerone phosphate (R01015, EC 5.3.1.1). Catalysed by triosephosphate isomerase (TIM): tpiA (EbC_01440).
Step 5: D-Glyceraldehyde 3-phosphate + Glycerone phosphate => D-Fructose 1,6-bisphosphate. D-Fructose 1,6-bisphosphate <=> Glycerone phosphate + D-Glyceraldehyde 3-phosphate (R01068, EC 4.1.2.13). Catalysed by fructose-bisphosphate aldolase, class II: fba (EbC_36560); fructose-bisphosphate aldolase, class I: EbC_29670.
Step 6: D-Fructose 1,6-bisphosphate => D-Fructose 6-phosphate. D-Fructose 1,6-bisphosphate + H2O <=> D-Fructose 6-phosphate + Orthophosphate (R00762, EC 3.1.3.11). Catalysed by fructose-1,6-bisphosphatase II: glpX (EbC_01490); fructose-1,6-bisphosphatase I: fbp (EbC_04800).
Step 7: D-Fructose 6-phosphate + D-Glyceraldehyde 3-phosphate <=> D-Erythrose 4-phosphate + D-Xylulose 5-phosphate (R01067, EC 2.2.1.1). Catalysed by transketolase: EbC_18440, EbC_18450, tktA (EbC_33150), tktA (EbC_36590).
Step 8: D-Erythrose 4-phosphate + Glycerone phosphate => Sedoheptulose 1,7-bisphosphate. Sedoheptulose 1,7-bisphosphate <=> Glycerone phosphate + D-Erythrose 4-phosphate (R01829, EC 4.1.2.13). Catalysed by fructose-bisphosphate aldolase, class II: fba; fructose-bisphosphate aldolase, class I: EbC_29670.
Step 9: From the product of step 7: D-Erythrose 4-phosphate + D-Fructose 6-phosphate => Sedoheptulose 7-phosphate + D-Glyceraldehyde 3-phosphate. Sedoheptulose 7-phosphate + D-Glyceraldehyde 3-phosphate <=> D-Erythrose 4-phosphate + D-Fructose 6-phosphate (R08575, EC 2.2.1.2). Catalysed by transaldolase: talB (EbC_06640), talA (EbC_33140).
Step 10: From the product of step 8: Sedoheptulose 1,7-bisphosphate => Sedoheptulose 7-phosphate. Reaction R01845. No gene is listed for this step.
Step 11: Sedoheptulose 7-phosphate + D-Glyceraldehyde 3-phosphate <=> D-Ribose 5-phosphate + D-Xylulose 5-phosphate (R01641, EC 2.2.1.1). Catalysed by transketolase: EbC_18440, EbC_18450, tktA.
Step 12: D-Ribose 5-phosphate <=> D-Ribulose 5-phosphate (R01056, EC 5.3.1.6). Catalysed by ribose 5-phosphate isomerase A: rpiA (EbC_36510); ribose 5-phosphate isomerase B: rpiB (EbC_33130).
Step 13: From the product of step 11: D-Xylulose 5-phosphate => D-Ribulose 5-phosphate. D-Ribulose 5-phosphate <=> D-Xylulose 5-phosphate (R01529, EC 5.1.3.1). Catalysed by ribulose-phosphate 3-epimerase: rpe (EbC_41860).
Step 14: D-Ribulose 5-phosphate => D-Ribulose 1,5-bisphosphate. ATP + D-Ribulose 5-phosphate <=> ADP + D-Ribulose 1,5-bisphosphate (R01523, EC 2.7.1.19). Catalysed by phosphoribulokinase: prkB (EbC_41690).

[Further reactions]
* Oxaloacetate => Phosphoenolpyruvate. ATP + Oxaloacetate <=> ADP + Phosphoenolpyruvate + CO2 (R00341, EC 4.1.1.49). Catalysed by phosphoenolpyruvate carboxykinase (ATP): pckA (EbC_42010).
* (S)-Malate <=> Pyruvate + CO2. (S)-Malate + NADP+ <=> Pyruvate + CO2 + NADPH + H+ (R00216, EC 1.1.1.40). Catalysed by malate dehydrogenase (oxaloacetate-decarboxylating)(NADP+): maeB (EbC_33060).

[Modules complete in this genome]
* CAM (Crassulacean acid metabolism), dark (M00168)
